Menaquinone biosynthesis in Lawsonella clevelandensis X1698

Genome GCF_001281505.1 (Actinomycetota); 7 of 12 orthologous groups present.

- MenF, Isochorismate synthase (COG1169; EC 5.4.4.2): AL705_RS01365 (WP_053961485.1, 396 aa)
  chorismate = isochorismate
- MenD, 2-succinyl-5-enolpyruvyl-6-hydroxy-3-cyclohexene-1-carboxylate synthase (COG1165; EC 2.2.1.9): AL705_RS03190 (WP_082345350.1, 575 aa)
  isochorismate + 2-oxoglutarate + H(+) = 5-enolpyruvoyl-6-hydroxy-2-succinyl-cyclohex-3-ene-1-carboxylate + CO2
- MenH, 2-succinyl-6-hydroxy-2,4-cyclohexadiene-1-carboxylate synthase (COG0596; EC 4.2.99.20): AL705_RS00690 (WP_053961371.1, 260 aa), AL705_RS05715 (WP_053962200.1, 333 aa)
  5-enolpyruvoyl-6-hydroxy-2-succinyl-cyclohex-3-ene-1-carboxylate = (1R,6R)-6-hydroxy-2-succinyl-cyclohexa-2,4-diene-1-carboxylate + pyruvate
- MenE/FadK, O-succinylbenzoic acid-CoA ligase (COG0318; EC 6.2.1.26): AL705_RS03225 (WP_053961781.1, 419 aa), AL705_RS03330 (WP_063665745.1, 591 aa), AL705_RS04195 (WP_053961942.1, 637 aa), AL705_RS04310 (WP_053961963.1, 2036 aa), AL705_RS04315 (WP_053961964.1, 3412 aa), AL705_RS06690 (WP_148562345.1, 407 aa)
  2-succinylbenzoate + ATP + CoA = 2-succinylbenzoyl-CoA + AMP + diphosphate
- MenB, 1,4-dihydroxy-2-naphthoyl-CoA synthase (COG0447; EC 4.1.3.36): AL705_RS03210 (WP_082345582.1, 339 aa)
  2-succinylbenzoyl-CoA + H(+) = 1,4-dihydroxy-2-naphthoyl-CoA + H2O
- FadM, 1,4-dihydroxy-2-naphthoyl-CoA hydrolase (COG0824; EC 3.1.2.28): AL705_RS06970 (WP_053962396.1, 143 aa)
  1,4-dihydroxy-2-naphthoyl-CoA + H2O = 1,4-dihydroxy-2-naphthoate + CoA + H(+)
- MenA, 1,4-dihydroxy-2-naphthoate polyprenyltransferase (COG1575; EC 2.5.1.74): AL705_RS03230 (WP_053961782.1, 322 aa)
  an all-trans-polyprenyl diphosphate + 1,4-dihydroxy-2-naphthoate + H(+) = a 2-demethylmenaquinol + CO2 + diphosphate
Not found in this genome: MenC (COG1441), MqnA (COG1427), Add (COG1816), MtnN (COG0775), MqnD (COG2107)
